Measles - Callithrix jacchus (white-tufted-ear marmoset)
KEGG pathway cjc05162
Organism: Callithrix jacchus (white-tufted-ear marmoset) (Eukaryotes > Animals > Mammals > Primates)
Derived from the reference map by orthology, which does not show that the pathway is active here.
Class: Human Diseases > Infectious disease: viral

Measles virus (MV) is highly contagious virus that leads infant death worldwide. Humans are the unique natural reservoir for this virus. MV infection is characterized by virus-induced immune suppression that can lead to increased susceptibility to secondary bacterial and viral infections. The P, V and C proteins act as virulence factors to suppress innate immune response in host by inhibiting signaling for both type I IFN induction and JAK/STAT-mediated interferon-stimulated gene (ISG) induction. Moreover,  H protein expressed on viral particles and binding to SLAM or CD46,  as well as N protein liberated from infected cells and interacting with Fc-gamma R, causes an inhibition of IL-12 synthesis in dendritic cells. IL-12 is a key cytokine inducing cellular immune responses to protect host from the harm caused by pathogenic infections.

## Interactions and regulation (reference wiring, genes placed by orthology)
  Key: -> activation, -| inhibition, => induced expression, =| repressed expression, --- binding, -+- dissociation, ..> indirect effect, -/- lost interaction, ... state change.
  CD46 --- MSN
  RIGI -> MAVS
  MAVS -> TRAF3; IKBKB/IKBKG
  TRAF3 -> the complex of IKBKE + TBK1
  the complex of IKBKE + TBK1 -> IRF3 (phosphorylation)
  IRF3 => LOC100387372 group (LOC100387372, LOC100390201, 100390925 [IFNA], LOC100406098, LOC100406466, 100413432 [IFNA], LOC100414516, LOC103793369, 103793373 [IFNA], LOC128928158, LOC128932203); IFNB1
  IKBKB/IKBKG -> NFKBIB/NFKBIA
  IFIH1 -> MAVS
  NFKB1/RELA => LOC100387372 group; IFNB1
  TLR2/TLR4 -> MYD88
  MYD88 -> IRAK1/IRAK4
  IRAK1/IRAK4 -> TRAF6
  TRAF6 -> the complex of MAP3K7 + TAB2
  the complex of MAP3K7 + TAB2 -> IKBKB/IKBKG (phosphorylation)
  the complex of MAP3K7 + TAB2 -> MAPK9/MAPK10/MAPK8 (indirect effect)
  MAPK9/MAPK10/MAPK8 -> JUN/FOS
  JUN/FOS => IL1A/IL1B; IL6; IL12A/IL12B
  TLR7/TWF2 -> MYD88
  IRAK1/IRAK4 -> IRF7
  IRF7 => LOC100387372 group; IFNB1
  IFNB1 group (IFNB1, LOC100387372, LOC100390201, 100390925 [IFNA], LOC100406098, LOC100406466, 100413432 [IFNA], LOC100414516, LOC103793369, 103793373 [IFNA], LOC128928158, LOC128932203) -> IFNAR1/IFNAR2
  IFNAR1/IFNAR2 --- JAK1/TYK2
  JAK1/TYK2 -> STAT1/STAT2 (phosphorylation)
  STAT1/STAT2 --- IRF9
  IRF9 => OAS1/OAS3/OAS2; ADAR; MX1/MX2; EIF2AK2
  RACK1/100895688 [RACK1] --- IFNAR1/IFNAR2; STAT1/STAT2
  TNFAIP3 -| TRAF6
  NFKB1/RELA => IL1A/IL1B; IL6; IL12A/IL12B
  EIF2AK2 phosphorylates EIF2S1
  FASLG -> FAS
  FAS -> FADD
  FADD -> CASP8
  CASP8 -> CASP3; BID
  BID -> BAX; BAK1
  RCHY1 -| TP53 (ubiquitination)
  TP73 => BBC3
  TRADD -> FADD
  BAD -| BCL2; BCL2L1
  BCL2 -| BAX; BAK1
  CYCS group (CYCS, 100406761 [CYC], 100413276 [CYC], 108588095 [CYC], 108591932 [CYC], 108591937 [CYC], 108592162 [CYC], 108593648 [CYC], 108593819 [CYC], 108593835 [CYC]) -> CASP9
  CASP9 -> CASP3
  APAF1 -> CASP9
  CDKN1B -| the complex of CCND1 group (CCND1, CCND2, CCND3, CCNE1, CCNE2, 100399312 [CCND1]) + CDK4/CDK6/CDK2
  IL2 -> IL2RA/IL2RB/IL2RG
  IL2RA/IL2RB/IL2RG --- JAK1/JAK3
  JAK1/JAK3 -> STAT3/STAT5A/STAT5B (phosphorylation)
  CD28 -> PIK3R1 group (PIK3R1, PIK3R2, PIK3R3, PIK3CB, PIK3CD, PIK3CA) (indirect effect)
  PIK3R1 group -> Phosphatidylinositol-3,4,5-trisphosphate
  Phosphatidylinositol-3,4,5-trisphosphate -> AKT2/AKT3/AKT1
  AKT2/AKT3/AKT1 -| GSK3B (phosphorylation)
  CBLB -| PIK3R1 group (ubiquitination)
  SLAMF1 -| IL12A/IL12B (repression)
  FCGR2B -| IL12A/IL12B (repression)

## Genes
  PIK3CB (100391655): phosphatidylinositol 4,5-bisphosphate 3-kinase catalytic subunit beta isoform isoform X2 [K00922; EC 2.7.1.153]
  PIK3CD (100398849): phosphatidylinositol 4,5-bisphosphate 3-kinase catalytic subunit delta isoform isoform X1 [K00922; EC 2.7.1.153]
  PIK3CA (100403494): phosphatidylinositol 4,5-bisphosphate 3-kinase catalytic subunit alpha isoform [K00922; EC 2.7.1.153]
  APAF1 (100403825): apoptotic protease-activating factor 1 isoform X1 [K02084]
  CDK4 (100408304): cyclin-dependent kinase 4 [K02089; EC 2.7.11.22]
  CDK6 (100385604): cyclin-dependent kinase 6 isoform X1 [K02091; EC 2.7.11.22]
  BAD (100412880): bcl2-associated agonist of cell death isoform X2 [K02158]
  BAX (100391322): apoptosis regulator BAX isoform X1 [K02159]
  BCL2 (100408947): apoptosis regulator Bcl-2 [K02161]
  CASP3 (100387570): caspase-3 isoform X2 [K02187; EC 3.4.22.56]
  CDK2 (100398703): cyclin-dependent kinase 2 [K02206; EC 2.7.11.22]
  FADD (100410616): FAS-associated death domain protein [K02373]
  NFKB1 (100415321): nuclear factor NF-kappa-B p105 subunit isoform X1 [K02580]
  NFKBIB (100408512): NF-kappa-B inhibitor beta isoform X1 [K02581]
  PIK3R1 (100392639): phosphatidylinositol 3-kinase regulatory subunit alpha isoform X2 [K02649]
  PIK3R2 (100406689): phosphatidylinositol 3-kinase regulatory subunit beta [K02649]
  PIK3R3 (100414659): phosphatidylinositol 3-kinase regulatory subunit gamma isoform X2 [K02649]
  GSK3B (100387683): glycogen synthase kinase-3 beta isoform X1 [K03083; EC 2.7.11.26]
  CSNK2A2 (100388528): casein kinase II subunit alpha' isoform X1 [K03097; EC 2.7.11.1]
  CSNK2A1 (100414021): LOW QUALITY PROTEIN: casein kinase II subunit alpha [K03097; EC 2.7.11.1]
  CSNK2B (100401722): casein kinase II subunit beta isoform X1 [K03115]
  100895978: LOW QUALITY PROTEIN: casein kinase II subunit beta [K03115]
  TRADD (100401347): tumor necrosis factor receptor type 1-associated DEATH domain protein isoform X3 [K03171]
  TRAF3 (100387401): TNF receptor-associated factor 3 isoform X1 [K03174]
  TRAF6 (100395364): TNF receptor-associated factor 6 isoform X2 [K03175; EC 2.3.2.27]
  EIF2S1 (100399114): eukaryotic translation initiation factor 2 subunit 1 [K03237]
  100403443: translation initiation factor 3 subunit H [K03247]
  EIF3H (100405205): translation initiation factor 3 subunit H [K03247]
  HSPA8 (100389824): heat shock cognate 71 kDa protein isoform X1 [K03283]
  HSPA1L (100393753): heat shock 70 kDa protein 1-like [K03283]
  100406069: heat shock 70 kDa protein 1A [K03283]
  HSPA1B (100407165): heat shock 70 kDa protein 1B [K03283]
  HSPA6 (100411854): heat shock 70 kDa protein 6 [K03283]
  CD46 (103789310): membrane cofactor protein isoform X5 [K04007]
  FOS (100390054): protein c-Fos [K04379]
  IL1A (100406401): interleukin-1 alpha [K04383]
  FASLG (100404850): tumor necrosis factor ligand superfamily member 6 [K04389]
  FAS (100397803): tumor necrosis factor receptor superfamily member 6 precursor [K04390]
  CASP8 (100395220): caspase-8 isoform X1 [K04398; EC 3.4.22.61]
  CASP9 (100409028): caspase-9 isoform X3 [K04399; EC 3.4.22.62]
  TAB2 (100414129): TGF-beta-activated kinase 1 and MAP3K7-binding protein 2 isoform X1 [K04404]
  MAP3K7 (100403175): mitogen-activated protein kinase kinase kinase 7 isoform X1 [K04427; EC 2.7.11.25]
  MAPK9 (100387686): mitogen-activated protein kinase 9 isoform X1 [K04440; EC 2.7.11.24]
  MAPK10 (100390109): mitogen-activated protein kinase 10 isoform X7 [K04440; EC 2.7.11.24]
  MAPK8 (100392721): mitogen-activated protein kinase 8 isoform X1 [K04440; EC 2.7.11.24]
  JUN (100400411): transcription factor Jun [K04448]
  TP53 (100415710): cellular tumor antigen p53 isoform X1 [K04451]
  AKT2 (100388080): RAC-beta serine/threonine-protein kinase isoform X1 [K04456; EC 2.7.11.1]
  AKT3 (100399039): RAC-gamma serine/threonine-protein kinase isoform X6 [K04456; EC 2.7.11.1]
  AKT1 (100404447): RAC-alpha serine/threonine-protein kinase isoform X1 [K04456; EC 2.7.11.1]
  100399312: G1/S-specific cyclin-D1-like [K04503]
  CCND1 (103796419): G1/S-specific cyclin-D1 [K04503]
  IL1B (100406769): interleukin-1 beta isoform X1 [K04519]
  BCL2L1 (100401978): bcl-2-like protein 1 [K04570]
  STAT3 (100389282): signal transducer and activator of transcription 3 isoform X1 [K04692]
  IRF9 (100408433): interferon regulatory factor 9 [K04693]
  BID (100403496): BH3-interacting domain death agonist isoform X2 [K04726]
  MYD88 (100413151): myeloid differentiation primary response protein MyD88 isoform X1 [K04729]
  IRAK1 (100414273): interleukin-1 receptor-associated kinase 1 isoform X1 [K04730; EC 2.7.11.1]
  IRAK4 (100402978): interleukin-1 receptor-associated kinase 4 isoform X3 [K04733; EC 2.7.11.1]
  NFKBIA (100402266): NF-kappa-B inhibitor alpha [K04734]
  RELA (100388493): transcription factor p65 isoform X1 [K04735]
  IL2RA (100412016): interleukin-2 receptor subunit alpha precursor [K05068]
  IL2RB (100394910): interleukin-2 receptor subunit beta [K05069]
  IL2RG (100388189): cytokine receptor common subunit gamma precursor [K05070]
  IFNAR1 (100410306): interferon alpha/beta receptor 1 isoform X1 [K05130]
  IFNAR2 (128928024): interferon alpha/beta receptor 2 isoform X2 [K05131]
  TLR7 (100398462): toll-like receptor 7 [K05404]
  IL6 (100393440): interleukin-6 precursor [K05405]
  IL12A (100406669): interleukin-12 subunit alpha [K05406]
  TBK1 (100399701): serine/threonine-protein kinase TBK1 isoform X6 [K05410; EC 2.7.11.10]
  IRF3 (100414132): interferon regulatory factor 3 isoform X4 [K05411]
  LOC100387372 (100387372): interferon alpha-5-like [K05414]
  LOC100390201 (100390201): interferon alpha-5-like [K05414]
  100390925: interferon alpha-14-like [K05414]
  LOC100406098 (100406098): interferon alpha-5-like [K05414]
  LOC100406466 (100406466): interferon alpha-14 [K05414]
  100413432: interferon alpha-5-like [K05414]
  LOC100414516 (100414516): interferon alpha-1/13-like [K05414]
  LOC103793369 (103793369): interferon alpha-5-like [K05414]
  103793373: interferon alpha-5-like [K05414]
  LOC128928158 (128928158): interferon alpha-14-like [K05414]
  LOC128932203 (128932203): interferon alpha-5-like [K05414]
  IFNB1 (100388391): interferon beta [K05415]
  IL12B (100395403): interleukin-12 subunit beta [K05425]
  IL2 (100386848): interleukin-2 [K05429]
  MSN (100397751): moesin isoform X1 [K05763]
  CD3D (100404313): T-cell surface glycoprotein CD3 delta chain isoform X2 [K06450]
  CD3E (100403944): T-cell surface glycoprotein CD3 epsilon chain precursor [K06451]
  CD3G (100404679): T-cell surface glycoprotein CD3 gamma chain [K06452]
  CD28 (100408536): T-cell-specific surface glycoprotein CD28 precursor [K06470]
  SLAMF1 (100408125): signaling lymphocytic activation molecule family member 1 [K06536]
  CD209 (100386005): CD209 antigen-like protein 2-like [K06563]
  CD209 (100410070): CD209 antigen [K06563]
  CDKN1B (100387508): cyclin-dependent kinase inhibitor 1B [K06624]
  CCNE1 (100396520): G1/S-specific cyclin-E1 isoform X1 [K06626]
  CCNE2 (100403750): G1/S-specific cyclin-E2 isoform X1 [K06626]
  IKBKB (100393096): inhibitor of nuclear factor kappa-B kinase subunit beta isoform X2 [K07209; EC 2.7.11.10]
  IKBKG (100390258): NF-kappa-B essential modulator isoform X1 [K07210]
  IKBKE (100392518): inhibitor of nuclear factor kappa-B kinase subunit epsilon isoform X1 [K07211; EC 2.7.11.10]
  RAB9A (100401235): ras-related protein Rab-9A [K07899]
  RAB9B (108589937): ras-related protein Rab-9B [K07900]
  CYCS (100401718): cytochrome c [K08738]
  100406761: cytochrome c [K08738]
  100413276: cytochrome c [K08738]
  108588095: cytochrome c [K08738]
  108591932: cytochrome c [K08738]
  108591937: cytochrome c [K08738]
  108592162: cytochrome c [K08738]
  108593648: cytochrome c [K08738]
  108593819: cytochrome c [K08738]
  108593835: cytochrome c [K08738]
  IRF7 (100405036): interferon regulatory factor 7 isoform X1 [K09447]
  BBC3 (100387604): LOW QUALITY PROTEIN: bcl-2-binding component 3 [K10132]
  RCHY1 (100413993): RING finger and CHY zinc finger domain-containing protein 1 isoform X2 [K10144; EC 2.3.2.27]
  TP73 (100393670): tumor protein p73 isoform X1 [K10148]
  CCND2 (100390172): G1/S-specific cyclin-D2 [K10151]
  CCND3 (100408249): G1/S-specific cyclin-D3 isoform X1 [K10152]
  TLR2 (100404611): toll-like receptor 2 [K10159]
  TLR4 (100399012): toll-like receptor 4 isoform X1 [K10160]
  TWF2 (100411708): toll-like receptor 9 isoform X2 [K10161]
  100409044: T cell receptor alpha chain V region [K10784]
  100896470: T-cell receptor beta chain V region [K10785]
  100896987: T-cell receptor beta chain V region [K10785]
  JAK1 (100385835): tyrosine-protein kinase JAK1 isoform X1 [K11217; EC 2.7.10.2]
  JAK3 (100397491): tyrosine-protein kinase JAK3 isoform X1 [K11218; EC 2.7.10.2]
  TYK2 (100405583): non-receptor tyrosine-protein kinase TYK2 isoform X1 [K11219; EC 2.7.10.2]
  STAT1 (100401630): signal transducer and activator of transcription 1-alpha/beta [K11220]
  STAT2 (100393190): signal transducer and activator of transcription 2 isoform X1 [K11221]
  STAT5A (100388917): signal transducer and activator of transcription 5A isoform X1 [K11223]
  STAT5B (100388552): signal transducer and activator of transcription 5B isoform X1 [K11224]
  TNFAIP3 (100397002): tumor necrosis factor alpha-induced protein 3 isoform X2 [K11859; EC 3.4.19.12]
  FCGR2B (100412558): low affinity immunoglobulin gamma Fc region receptor II-b isoform X3 [K12560]
  RIGI (100408692): antiviral innate immune response receptor RIG-I [K12646; EC 5.6.2.6]
  IFIH1 (100392317): interferon-induced helicase C domain-containing protein 1 [K12647; EC 5.6.2.6]
  MAVS (100410549): mitochondrial antiviral-signaling protein isoform X1 [K12648]
  ADAR (100386367): double-stranded RNA-specific adenosine deaminase isoform X3 [K12968; EC 3.5.4.37]
  BAK1 (100387945): bcl-2 homologous antagonist/killer [K14021]
  OAS1 (100385368): 2'-5'-oligoadenylate synthase 1 isoform X1 [K14216; EC 2.7.7.84]
  OAS3 (100392459): 2'-5'-oligoadenylate synthase 3 isoform X1 [K14216; EC 2.7.7.84]
  OAS2 (103795420): 2'-5'-oligoadenylate synthase 2 isoform X2 [K14216; EC 2.7.7.84]
  RACK1 (100394803): receptor of activated protein C kinase 1 [K14753]
  100895688: LOW QUALITY PROTEIN: receptor of activated protein C kinase 1-like [K14753]
  MX1 (100405704): interferon-induced GTP-binding protein Mx1 isoform X1 [K14754]
  MX2 (100407168): interferon-induced GTP-binding protein Mx2 [K14754]
  EIF2AK2 (100399251): interferon-induced, double-stranded RNA-activated protein kinase isoform X1 [K16195; EC 2.7.11.1]
  CBLB (100409801): LOW QUALITY PROTEIN: E3 ubiquitin-protein ligase CBL-B [K22517; EC 2.3.2.27]
